Tetrahydrofolate interconversion in Belliella baltica DSM 15883

Class: One-carbon metabolism. Proteins placed by automatic annotation (unreviewed entries).

Member: glycine hydroxymethyltransferase (EC 2.1.2.1). Genes: glyA (Belba_1192, I3Z3K9)
  (6R)-5,10-methylene-5,6,7,8-tetrahydrofolate + glycine + H2O = (6S)-5,6,7,8-tetrahydrofolate + L-serine [RHEA:15481]
Member: methylenetetrahydrofolate reductase (NADH) (EC 1.5.1.54); methylenetetrahydrofolate reductase [NAD(P)H] (EC 1.5.1.20). Genes: Belba_3538 (I3Z9W8)
  (6S)-5-methyl-5,6,7,8-tetrahydrofolate + NAD(+) = (6R)-5,10-methylene-5,6,7,8-tetrahydrofolate + NADH + H(+) [RHEA:19821]
Member: formate--tetrahydrofolate ligase (EC 6.3.4.3). Genes: fhs (Belba_3479, I3Z9R2)
  (6S)-5,6,7,8-tetrahydrofolate + formate + ATP = (6R)-10-formyltetrahydrofolate + ADP + phosphate [RHEA:20221]
Member: methenyltetrahydrofolate cyclohydrolase (EC 3.5.4.9); methylenetetrahydrofolate dehydrogenase (NADP(+)) (EC 1.5.1.5). Genes: folD (Belba_3700, I3ZAC0)
  (6R)-5,10-methenyltetrahydrofolate + H2O = (6R)-10-formyltetrahydrofolate + H(+) [RHEA:23700]
  (6R)-5,10-methylene-5,6,7,8-tetrahydrofolate + NADP(+) = (6R)-5,10-methenyltetrahydrofolate + NADPH [RHEA:22812]
